LPS lipid A biosynthesis in Candidatus Arsenophonus lipoptenae

Class: Bacterial outer membrane biogenesis. Proteins placed by automatic annotation (unreviewed entries).

Member: UDP-N-acetylglucosamine diphosphorylase (EC 2.7.7.23); glucosamine-1-phosphate N-acetyltransferase (EC 2.3.1.157). Genes: glmU (AUT07_00355, A0A109QE45)
  N-acetyl-alpha-D-glucosamine 1-phosphate + UTP + H(+) = UDP-N-acetyl-alpha-D-glucosamine + diphosphate [RHEA:13509]
  alpha-D-glucosamine 1-phosphate + acetyl-CoA = N-acetyl-alpha-D-glucosamine 1-phosphate + CoA + H(+) [RHEA:13725]
